MapMan bin: Photosynthesis > photophosphorylation > photosystem II > photosynthetic acclimation > regulatory phosphorylation > phosphatase (PBCP)
Species: Helianthus annuus
Database: MapMan bin assignment (PLAZA 5.0)
Identifier: 1.1.1.5.1.4
Parent bin: Photosynthesis > photophosphorylation > photosystem II > photosynthetic acclimation > regulatory phosphorylation

Genes assigned to this bin (1):
- HanXRQChr05g0132391
